Betaine biosynthesis via choline pathway in Aliidiomarina minuta

Class: Amine and polyamine biosynthesis. Proteins placed by automatic annotation (unreviewed entries).

Sub-pathway: betaine aldehyde from choline (cytochrome c reductase route)
Step 1 of 1: choline dehydrogenase (EC 1.1.99.1). Genes: betA (CWE09_01850, A0A432W607)
  choline + A = betaine aldehyde + AH2 [RHEA:17433]

Not placed at a step:
Other members. Genes: betI (CWE09_01840, A0A432W603)
